Biosynthesis of unsaturated fatty acids - Scomber japonicus (chub mackerel)
KEGG pathway sjo01040
Organism: Scomber japonicus (chub mackerel) (Eukaryotes > Animals > Fishes > other Teleostei)
Projected from a reference pathway through KEGG orthologs, so not all of it need apply to this organism.
Class: Metabolism > Lipid metabolism

beta-Oxidation, peroxisome, VLCFA (module M00861, complete in this genome):
1) (6Z,9Z,12Z,15Z,18Z,21Z)-Tetracosahexaenoyl-CoA => (2E,6Z,9Z,12Z,15Z,18Z,21Z)-Tetracosaheptaenoyl-CoA. (6Z,9Z,12Z,15Z,18Z,21Z)-Tetracosahexaenoyl-CoA + Oxygen <=> (2E,6Z,9Z,12Z,15Z,18Z,21Z)-Tetracosaheptaenoyl-CoA + Hydrogen peroxide (R07934, EC 1.3.3.6). Catalysed by acyl-CoA oxidase: acox1 (128368000), acox3 (128384265).
2) (2E,6Z,9Z,12Z,15Z,18Z,21Z)-Tetracosaheptaenoyl-CoA => (3R,6Z,9Z,12Z,15Z,18Z,21Z)-3-Hydroxytetracosahexaenoyl-CoA. (3R,6Z,9Z,12Z,15Z,18Z,21Z)-3-Hydroxytetracosahexaenoyl-CoA <=> (2E,6Z,9Z,12Z,15Z,18Z,21Z)-Tetracosaheptaenoyl-CoA + H2O (R07935, EC 4.2.1.119). Catalysed by (3R)-3-hydroxyacyl-CoA dehydrogenase / 3a,7a,12a-trihydroxy-5b-cholest-24-enoyl-CoA hydratase / enoyl-CoA hydratase 2: hsd17b4 (128365353).
3) (3R,6Z,9Z,12Z,15Z,18Z,21Z)-3-Hydroxytetracosahexaenoyl-CoA => (6Z,9Z,12Z,15Z,18Z,21Z)-3-Oxotetracosahexaenoyl-CoA. (3R,6Z,9Z,12Z,15Z,18Z,21Z)-3-Hydroxytetracosahexaenoyl-CoA + NAD+ <=> (6Z,9Z,12Z,15Z,18Z,21Z)-3-Oxotetracosahexaenoyl-CoA + NADH + H+ (R07936, EC 1.1.1.-). Catalysed by (3R)-3-hydroxyacyl-CoA dehydrogenase / 3a,7a,12a-trihydroxy-5b-cholest-24-enoyl-CoA hydratase / enoyl-CoA hydratase 2: hsd17b4.
4) (6Z,9Z,12Z,15Z,18Z,21Z)-3-Oxotetracosahexaenoyl-CoA => (4Z,7Z,10Z,13Z,16Z,19Z)-Docosahexaenoyl-CoA. (4Z,7Z,10Z,13Z,16Z,19Z)-Docosahexaenoyl-CoA + Acetyl-CoA <=> CoA + (6Z,9Z,12Z,15Z,18Z,21Z)-3-Oxotetracosahexaenoyl-CoA (R07937, EC 2.3.1.16, 2.3.1.176). Catalysed by acetyl-CoA acyltransferase 1: acaa1 (128376828); sterol carrier protein 2: scp2a (128369090).
5) New starting compound: (6Z,9Z,12Z,15Z,18Z)-Tetracosapentaenoyl-CoA => (2E,6Z,9Z,12Z,15Z,18Z)-Tetracosahexaenoyl-CoA. (6Z,9Z,12Z,15Z,18Z)-Tetracosapentaenoyl-CoA + Oxygen <=> (2E,6Z,9Z,12Z,15Z,18Z)-Tetracosahexaenoyl-CoA + Hydrogen peroxide (R07950, EC 1.3.3.6). Catalysed by acyl-CoA oxidase: acox1, acox3.
6) (2E,6Z,9Z,12Z,15Z,18Z)-Tetracosahexaenoyl-CoA => (3R,6Z,9Z,12Z,15Z,18Z)-3-Hydroxytetracosapentaenoyl-CoA. (3R,6Z,9Z,12Z,15Z,18Z)-3-Hydroxytetracosapentaenoyl-CoA <=> (2E,6Z,9Z,12Z,15Z,18Z)-Tetracosahexaenoyl-CoA + H2O (R07951, EC 4.2.1.119). Catalysed by (3R)-3-hydroxyacyl-CoA dehydrogenase / 3a,7a,12a-trihydroxy-5b-cholest-24-enoyl-CoA hydratase / enoyl-CoA hydratase 2: hsd17b4.
7) (3R,6Z,9Z,12Z,15Z,18Z)-3-Hydroxytetracosapentaenoyl-CoA => (6Z,9Z,12Z,15Z,18Z)-3-Oxotetracosapentaenoyl-CoA. (3R,6Z,9Z,12Z,15Z,18Z)-3-Hydroxytetracosapentaenoyl-CoA + NAD+ <=> (6Z,9Z,12Z,15Z,18Z)-3-Oxotetracosapentaenoyl-CoA + NADH + H+ (R07952, EC 1.1.1.-). Catalysed by (3R)-3-hydroxyacyl-CoA dehydrogenase / 3a,7a,12a-trihydroxy-5b-cholest-24-enoyl-CoA hydratase / enoyl-CoA hydratase 2: hsd17b4.
8) (6Z,9Z,12Z,15Z,18Z)-3-Oxotetracosapentaenoyl-CoA => (4Z,7Z,10Z,13Z,16Z)-Docosapentaenoyl-CoA. (4Z,7Z,10Z,13Z,16Z)-Docosapentaenoyl-CoA + Acetyl-CoA <=> CoA + (6Z,9Z,12Z,15Z,18Z)-3-Oxotetracosapentaenoyl-CoA (R07953, EC 2.3.1.16, 2.3.1.176). Catalysed by acetyl-CoA acyltransferase 1: acaa1; sterol carrier protein 2: scp2a.

Further reactions:
  (4Z,7Z,10Z,13Z,16Z,19Z)-Docosahexaenoyl-CoA => (4Z,7Z,10Z,13Z,16Z,19Z)-Docosahexaenoic acid. (4Z,7Z,10Z,13Z,16Z,19Z)-Docosahexaenoyl-CoA + H2O <=> CoA + (4Z,7Z,10Z,13Z,16Z,19Z)-Docosahexaenoic acid (R08180, EC 3.1.2.2). Catalysed by acyl-coenzyme A thioesterase 1/2/4: 128358950, 128359167, 128369220, 128369226, 128369228, 128369509, 128369513, 128369692, 128377097.
  Palmitoyl-CoA => Hexadecanoic acid. Palmitoyl-CoA + H2O <=> CoA + Hexadecanoic acid (R01274, EC 3.1.2.2). Catalysed by acyl-coenzyme A thioesterase 1/2/4: 128358950, 128359167, 128369220, 128369226, 128369228, 128369509, 128369513, 128369692, 128377097; acyl-coenzyme A thioesterase 7: acot7 (128356842).
  Palmitoyl-CoA => 3-Oxostearoyl-CoA + CO2 + CoA. Malonyl-CoA + Palmitoyl-CoA <=> 3-Oxostearoyl-CoA + CoA + CO2 (R07758, EC 2.3.1.199). Catalysed by elongation of very long chain fatty acids protein 6: elovl6 (128363210), 128381780.
  3-Oxostearoyl-CoA + NADPH + H+ => NADP+ + 3-Hydroxyoctadecanoyl-CoA. 3-Oxostearoyl-CoA + NADPH + H+ <=> 3-Hydroxyoctadecanoyl-CoA + NADP+ (R07759, EC 1.1.1.330). Catalysed by 17beta-estradiol 17-dehydrogenase / very-long-chain 3-oxoacyl-CoA reductase: hsd17b12a (128358314), hsd20b2 (128370927), hsd17b12b (128382819).
  3-Hydroxyoctadecanoyl-CoA => (2E)-Octadecenoyl-CoA. 3-Hydroxyoctadecanoyl-CoA <=> (2E)-Octadecenoyl-CoA + H2O (R07760, EC 4.2.1.134). Catalysed by very-long-chain (3R)-3-hydroxyacyl-CoA dehydratase: 128354976, hacd3 (128358866), hacd2 (128367613), hacd1 (128382178), hacd4 (128384368).
  NADPH + H+ + (2E)-Octadecenoyl-CoA => Stearoyl-CoA. (2E)-Octadecenoyl-CoA + NADPH + H+ <=> Stearoyl-CoA + NADP+ (R07761, EC 1.3.1.93). Catalysed by very-long-chain enoyl-CoA reductase: tecrb (128371375), tecra (128379556), tecrl2a (128382735).
  Stearoyl-CoA => Oleoyl-CoA. Stearoyl-CoA + 2 Ferrocytochrome b5 + Oxygen + 2 H+ <=> Oleoyl-CoA + 2 Ferricytochrome b5 + 2 H2O (R02222, EC 1.14.19.1). Catalysed by stearoyl-CoA desaturase (Delta-9 desaturase): scdb (128373410), scd (128380977).
  Oleoyl-CoA => (9Z)-Octadecenoic acid. Oleoyl-CoA + H2O <=> CoA + (9Z)-Octadecenoic acid (R08176, EC 3.1.2.2). Catalysed by acyl-coenzyme A thioesterase 1/2/4: 128358950, 128359167, 128369220, 128369226, 128369228, 128369509, 128369513, 128369692, 128377097; acyl-coenzyme A thioesterase 7: acot7.
  Linoleoyl-CoA => gamma-Linolenoyl-CoA. Linoleoyl-CoA + 2 Ferrocytochrome b5 + Oxygen + 2 H+ <=> gamma-Linolenoyl-CoA + 2 Ferricytochrome b5 + 2 H2O (R03814, EC 1.14.19.3). Catalysed by acyl-CoA 6-desaturase (Delta-6 desaturase): fads2 (128359300).
  gamma-Linolenoyl-CoA => (6Z,9Z,12Z)-Octadecatrienoic acid. gamma-Linolenoyl-CoA + H2O <=> CoA + (6Z,9Z,12Z)-Octadecatrienoic acid (R08181, EC 3.1.2.2). Catalysed by acyl-coenzyme A thioesterase 1/2/4: 128358950, 128359167, 128369220, 128369226, 128369228, 128369509, 128369513, 128369692, 128377097; acyl-coenzyme A thioesterase 7: acot7.
  Linoleoyl-CoA => Linoleate. Linoleoyl-CoA + H2O <=> CoA + Linoleate (R08177, EC 3.1.2.2). Catalysed by acyl-coenzyme A thioesterase 1/2/4: 128358950, 128359167, 128369220, 128369226, 128369228, 128369509, 128369513, 128369692, 128377097; acyl-coenzyme A thioesterase 7: acot7.
  (9Z,12Z,15Z)-Octadecatrienoyl-CoA => (6Z,9Z,12Z,15Z)-Octadecatetraenoyl-CoA. (9Z,12Z,15Z)-Octadecatrienoyl-CoA + 2 Ferrocytochrome b5 + Oxygen + 2 H+ <=> (6Z,9Z,12Z,15Z)-Octadecatetraenoyl-CoA + 2 Ferricytochrome b5 + 2 H2O (R07933, EC 1.14.19.3). Catalysed by acyl-CoA 6-desaturase (Delta-6 desaturase): fads2.
  (9Z,12Z,15Z)-Octadecatrienoyl-CoA => (9Z,12Z,15Z)-Octadecatrienoic acid. (9Z,12Z,15Z)-Octadecatrienoyl-CoA + H2O <=> CoA + (9Z,12Z,15Z)-Octadecatrienoic acid (R08178, EC 3.1.2.2). Catalysed by acyl-coenzyme A thioesterase 1/2/4: 128358950, 128359167, 128369220, 128369226, 128369228, 128369509, 128369513, 128369692, 128377097; acyl-coenzyme A thioesterase 7: acot7.
  Oleoyl-CoA => (6Z,9Z)-Octadecadienoyl-CoA. Oleoyl-CoA + 2 Ferrocytochrome b5 + Oxygen + 2 H+ <=> (6Z,9Z)-Octadecadienoyl-CoA + 2 Ferricytochrome b5 + 2 H2O (R12167, EC 1.14.19.3). Catalysed by acyl-CoA 6-desaturase (Delta-6 desaturase): fads2.
  Stearoyl-CoA => Octadecanoic acid. Stearoyl-CoA + H2O <=> CoA + Octadecanoic acid (R08174, EC 3.1.2.2). Catalysed by acyl-coenzyme A thioesterase 1/2/4: 128358950, 128359167, 128369220, 128369226, 128369228, 128369509, 128369513, 128369692, 128377097; acyl-coenzyme A thioesterase 7: acot7.
  Eicosanoyl-CoA => Icosanoic acid. Eicosanoyl-CoA + H2O <=> CoA + Icosanoic acid (R08175, EC 3.1.2.2). Catalysed by acyl-coenzyme A thioesterase 1/2/4: 128358950, 128359167, 128369220, 128369226, 128369228, 128369509, 128369513, 128369692, 128377097.
  (9Z,12Z,15Z,18Z,21Z)-Tetracosapentaenoyl-CoA => (6Z,9Z,12Z,15Z,18Z,21Z)-Tetracosahexaenoyl-CoA. (9Z,12Z,15Z,18Z,21Z)-Tetracosapentaenoyl-CoA + 2 Ferrocytochrome b5 + Oxygen + 2 H+ <=> (6Z,9Z,12Z,15Z,18Z,21Z)-Tetracosahexaenoyl-CoA + 2 Ferricytochrome b5 + 2 H2O (R11110, EC 1.14.19.3). Catalysed by acyl-CoA 6-desaturase (Delta-6 desaturase): fads2.
  (9Z,12Z,15Z,18Z)-Tetracosatetraenoyl-CoA => (6Z,9Z,12Z,15Z,18Z)-Tetracosapentaenoyl-CoA. (9Z,12Z,15Z,18Z)-Tetracosatetraenoyl-CoA + 2 Ferrocytochrome b5 + Oxygen + 2 H+ <=> (6Z,9Z,12Z,15Z,18Z)-Tetracosapentaenoyl-CoA + 2 Ferricytochrome b5 + 2 H2O (R11111, EC 1.14.19.3). Catalysed by acyl-CoA 6-desaturase (Delta-6 desaturase): fads2.
  Icosenoyl-CoA => (8Z,11Z)-Icosadienoyl-CoA. Icosenoyl-CoA + 2 Ferrocytochrome b5 + Oxygen + 2 H+ <=> (8Z,11Z)-Icosadienoyl-CoA + 2 Ferricytochrome b5 + 2 H2O (R12168, EC 1.14.19.3). Catalysed by acyl-CoA 6-desaturase (Delta-6 desaturase): fads2.
  (11Z,14Z,17Z)-Icosatrienoyl-CoA => (8Z,11Z,14Z,17Z)-Icosatetraenoyl-CoA. (11Z,14Z,17Z)-Icosatrienoyl-CoA + 2 Ferrocytochrome b5 + Oxygen + 2 H+ <=> (8Z,11Z,14Z,17Z)-Icosatetraenoyl-CoA + 2 Ferricytochrome b5 + 2 H2O (R12170, EC 1.14.19.3). Catalysed by acyl-CoA 6-desaturase (Delta-6 desaturase): fads2.
  (5Z,8Z,11Z,14Z,17Z)-Icosapentaenoyl-CoA => (5Z,8Z,11Z,14Z,17Z)-Icosapentaenoic acid. (5Z,8Z,11Z,14Z,17Z)-Icosapentaenoyl-CoA + H2O <=> CoA + (5Z,8Z,11Z,14Z,17Z)-Icosapentaenoic acid (R08179, EC 3.1.2.2). Catalysed by acyl-coenzyme A thioesterase 1/2/4: 128358950, 128359167, 128369220, 128369226, 128369228, 128369509, 128369513, 128369692, 128377097.
  (11Z,14Z)-Icosadienoyl-CoA => 8,11,14-Eicosatrienoyl-CoA. (11Z,14Z)-Icosadienoyl-CoA + 2 Ferrocytochrome b5 + Oxygen + 2 H+ <=> 8,11,14-Eicosatrienoyl-CoA + 2 Ferricytochrome b5 + 2 H2O (R12171, EC 1.14.19.3). Catalysed by acyl-CoA 6-desaturase (Delta-6 desaturase): fads2.
  8,11,14-Eicosatrienoyl-CoA => Dihomo-gamma-linolenate. 8,11,14-Eicosatrienoyl-CoA + H2O <=> CoA + Dihomo-gamma-linolenate (R08182, EC 3.1.2.2). Catalysed by acyl-coenzyme A thioesterase 1/2/4: 128358950, 128359167, 128369220, 128369226, 128369228, 128369509, 128369513, 128369692, 128377097.
  Arachidonyl-CoA => Arachidonate. Arachidonyl-CoA + H2O <=> CoA + Arachidonate (R08183, EC 3.1.2.2). Catalysed by acyl-coenzyme A thioesterase 1/2/4: 128358950, 128359167, 128369220, 128369226, 128369228, 128369509, 128369513, 128369692, 128377097.
  Palmitoyl-CoA => Sapienoyl-CoA. Palmitoyl-CoA + 2 Ferrocytochrome b5 + Oxygen + 2 H+ <=> Sapienoyl-CoA + 2 Ferricytochrome b5 + 2 H2O (R12172, EC 1.14.19.3). Catalysed by acyl-CoA 6-desaturase (Delta-6 desaturase): fads2.
  Palmitoyl-CoA => Palmitoleoyl-CoA. Palmitoyl-CoA + 2 Ferrocytochrome b5 + Oxygen + 2 H+ <=> Palmitoleoyl-CoA + 2 Ferricytochrome b5 + 2 H2O (R12173, EC 1.14.19.1). Catalysed by stearoyl-CoA desaturase (Delta-9 desaturase): scdb, scd.

Other genes on the map:
  128356051: peroxisomal succinyl-coenzyme A thioesterase-like [K00659; EC 2.3.1.65, 3.1.2.27, 3.1.2.2]
  elovl5 (128373001): elongation of very long chain fatty acids protein 5 [K10244; EC 2.3.1.199]
  elovl1b (128361322): elongation of very long chain fatty acids protein 1b [K10247; EC 2.3.1.199]
  elovl1a (128368499): elongation of very long chain fatty acids protein 1a [K10247; EC 2.3.1.199]
  elovl8b (128362167): ELOVL fatty acid elongase 8b [K10249; EC 2.3.1.199]
  elovl4a (128366374): elongation of very long chain fatty acids protein 4a isoform X1 [K10249; EC 2.3.1.199]
  elovl8a (128368838): ELOVL fatty acid elongase 8a [K10249; EC 2.3.1.199]
  elovl4b (128377559): elongation of very long chain fatty acids protein 4b [K10249; EC 2.3.1.199]
  elovl7a (128364706): elongation of very long chain fatty acids protein 7a [K10250; EC 2.3.1.199]

Modules complete in this genome:
  Fatty acid elongation in endoplasmic reticulum (M00415)
  beta-Oxidation, peroxisome, VLCFA (M00861)
